# Idiomarina piscisalsi 10PY1A

Carbohydrate-active enzymes of this genome, by CAZy family (locus or protein name [GenBank protein]).
Taxonomy ID: 1096243
Lineage: cellular organisms; Bacteria; Pseudomonadati; Pseudomonadota; Gammaproteobacteria; Alteromonadales; Idiomarinaceae; Idiomarina
Glycoside Hydrolases (GH) in 12 proteins; GlycosylTransferases (GT) in 17 proteins; Carbohydrate Esterases (CE) in 1 proteins; Carbohydrate-Binding Modules (CBM) in 2 proteins

GH3 (1): CEW91_07915 [ASG66078.1]
GH23 (5): CEW91_11565 [ASG66735.1]; CEW91_04565 [ASG65450.1]; CEW91_03345 [ASG65243.1]; CEW91_12220 [ASG66856.1]; CEW91_09975 [ASG66441.1]
GH73 (1): CEW91_09155 [ASG66295.1]
GH103 (2): CEW91_08140 (MltB) [ASG66116.1]; CEW91_03990 [ASG65358.1]
GHnc (3): CEW91_04405 [ASG66907.1]; CEW91_06185 [ASG65755.1]; CEW91_08145 [ASG66117.1]
GT1 (1): CEW91_04080 [ASG65373.1]
GT2 (3): CEW91_01320 [ASG64879.1]; CEW91_09860 [ASG66422.1]; CEW91_10015 [ASG66448.1]
GT4 (3): CEW91_09865 [ASG66423.1]; CEW91_11835 [ASG66782.1]; CEW91_09880 [ASG66425.1]
GT19 (1): CEW91_07500 [ASG65996.1]
GT25 (1): CEW91_10020 (fragment) [ASG66449.1]
GT28 (1): CEW91_10485 (MurG) [ASG66538.1]
GT30 (1): CEW91_03095 [ASG65199.1]
GT51 (2): CEW91_00730 [ASG64768.1]; CEW91_01895 (MrcB) [ASG64981.1]
GT119 (2): CEW91_08135 [ASG66115.1]; CEW91_10490 [ASG66539.1]
GT122 (1): CEW91_09870 [ASG66424.1]
GTnc (1): CEW91_09885 [ASG66426.1]
CE11 (1): CEW91_10455 [ASG66532.1]
CBM50 (2): CEW91_11030 [ASG66637.1]; CEW91_07190 [ASG65936.1]